Pentose and glucuronate interconversion in Citrobacter arsenatis

Class: Carbohydrate metabolism. Proteins placed by automatic annotation (unreviewed entries).

Member: glucuronate isomerase (EC 5.3.1.12). Genes: uxaC (E1B03_12990, A0A4P6WNG5), uxaC (E1B03_22970, A0A4P6WT16)
  D-glucuronate = D-fructuronate [RHEA:13049]
  aldehydo-D-galacturonate = keto-D-tagaturonate [RHEA:27702]
Member: tagaturonate reductase (EC 1.1.1.58). Genes: uxaB (E1B03_13180, A0A4P6WJ84)
  D-altronate + NAD(+) = keto-D-tagaturonate + NADH + H(+) [RHEA:17813]
Member: mannonate dehydratase (EC 4.2.1.8). Genes: uxuA (E1B03_04100, A0A4P6WJ58), uxuA (E1B03_17845, A0A4P6WM80), uxuA (E1B03_24925, A0A4P6WWE5)
  D-mannonate = 2-dehydro-3-deoxy-D-gluconate + H2O [RHEA:20097]
